A KEGG organism pathway
Organism: Acididesulfobacillus acetoxydans (Prokaryotes > Bacteria > Clostridia > Acididesulfobacillus)
Genes are placed on KEGG's reference pathway by orthology. The organism may not use every step.

Reactions:
- 1-Hydroxymethylnaphthalene => 1-Naphthaldehyde. 1-Hydroxymethylnaphthalene + NAD+ <=> 1-Naphthaldehyde + NADH + H+ (R06917, EC 1.1.1.1). Catalysed by alcohol dehydrogenase: DEACI_1772; alcohol dehydrogenase: DEACI_0773.
- (2-Naphthyl)methanol => 2-Naphthaldehyde. (2-Naphthyl)methanol + NAD+ <=> 2-Naphthaldehyde + NADH + H+ (R06927, EC 1.1.1.1). Catalysed by alcohol dehydrogenase: DEACI_1772; alcohol dehydrogenase: DEACI_0773.

The pathway described above: Naphthalene degradation - Acididesulfobacillus acetoxydans
KEGG pathway aacx00626
Class: Metabolism > Xenobiotics biodegradation and metabolism
